Organism: Parafilimonas terrae. Proteins placed by automatic annotation (unreviewed entries).

Member: 6-carboxytetrahydropterin synthase (EC 4.1.2.50). Genes: SAMN05444277_101676 (A0A1I5SAZ0), SAMN05444277_101677 (A0A1I5SB37)
  7,8-dihydroneopterin 3'-triphosphate + H2O = 6-carboxy-5,6,7,8-tetrahydropterin + triphosphate + acetaldehyde + 2 H(+) [RHEA:27966]
Member: 7-carboxy-7-deazaguanine synthase (EC 4.3.99.3). Genes: queE (SAMN05444277_10533, A0A1I5VK74)
  6-carboxy-5,6,7,8-tetrahydropterin + H(+) = 7-carboxy-7-carbaguanine + NH4(+) [RHEA:27974]

Pathway: 7-cyano-7-deazaguanine biosynthesis (purine metabolism) in Parafilimonas terrae.
